# Galactose metabolism - Microbacterium maritypicum
KEGG pathway mliq00052
Organism: Microbacterium maritypicum (Prokaryotes > Bacteria > Actinomycetota > Microbacterium)
Derived from the reference map by orthology, which does not show that the pathway is active here.
Class: Metabolism > Carbohydrate metabolism

## Galactose degradation, Leloir pathway, galactose => alpha-D-glucose-1P (module M00632, complete in this genome)
1) D-Galactose <=> alpha-D-Galactose (R10619, EC 5.1.3.3). Catalysed by aldose 1-epimerase: NMQ05_02260.
2) alpha-D-Galactose => alpha-D-Galactose 1-phosphate. ATP + alpha-D-Galactose <=> ADP + alpha-D-Galactose 1-phosphate (R01092, EC 2.7.1.6). Catalysed by galactokinase: galK (NMQ05_15770).
3) alpha-D-Galactose 1-phosphate + UDP-glucose <=> UDP-alpha-D-galactose + D-Glucose 1-phosphate. UDP-glucose + alpha-D-Galactose 1-phosphate <=> D-Glucose 1-phosphate + UDP-alpha-D-galactose (R00955, EC 2.7.7.12). Catalysed by UDPglucose--hexose-1-phosphate uridylyltransferase: galT (NMQ05_15765).
4) UDP-alpha-D-galactose <=> UDP-glucose. UDP-glucose <=> UDP-alpha-D-galactose (R00291, EC 5.1.3.2). Catalysed by UDP-glucose 4-epimerase: NMQ05_06280, galE (NMQ05_11470), galE (NMQ05_15775).

## Further reactions
UDP-alpha-D-galactose <=> UDP-alpha-D-galactofuranose (R00505, EC 5.4.99.9). Catalysed by UDP-galactopyranose mutase: glf (NMQ05_11420).
D-Tagatose 6-phosphate <=> D-Tagatose 1,6-bisphosphate. D-Tagatose 6-phosphate + ATP <=> D-Tagatose 1,6-bisphosphate + ADP (R03236, EC 2.7.1.11). Catalysed by ATP-dependent phosphofructokinase / diphosphate-dependent phosphofructokinase: NMQ05_10515.
alpha-D-Glucose <=> alpha-D-Glucose 6-phosphate. ATP + alpha-D-Glucose <=> ADP + alpha-D-Glucose 6-phosphate (R01786, EC 2.7.1.2). Catalysed by glucokinase: NMQ05_16565; glucokinase: NMQ05_00585, NMQ05_05585, NMQ05_10085, NMQ05_17655.
Galactan => D-Galactose. Galactan + H2O <=> D-Galactose + Galactan (R01105, EC 3.2.1.23). Catalysed by beta-galactosidase: NMQ05_01395, NMQ05_02070, NMQ05_12445, NMQ05_17335.
alpha-D-Galactosyl-(1->3)-1D-myo-inositol <=> D-Galactose + myo-Inositol. alpha-D-Galactosyl-(1->3)-1D-myo-inositol + H2O <=> myo-Inositol + D-Galactose (R01194, EC 3.2.1.22). Catalysed by alpha-galactosidase: NMQ05_17315.
Raffinose => Sucrose. Raffinose + H2O <=> D-Galactose + Sucrose (R01103, EC 3.2.1.22). Catalysed by alpha-galactosidase: NMQ05_17315.
Sucrose => D-Glucose + D-Fructose. Sucrose + H2O <=> D-Fructose + D-Glucose (R00801, EC 3.2.1.20). Catalysed by alpha-glucosidase: NMQ05_01855, NMQ05_17385.
Melibiose => D-Galactose + D-Glucose. Melibiose + H2O <=> D-Galactose + D-Glucose (R01101, EC 3.2.1.22). Catalysed by alpha-galactosidase: NMQ05_17315.
Stachyose => D-Galactose + Raffinose. Stachyose + H2O <=> Raffinose + D-Galactose (R03634, EC 3.2.1.22). Catalysed by alpha-galactosidase: NMQ05_17315.
D-Gal alpha 1->6D-Gal alpha 1->6D-Glucose => Melibiose + D-Galactose. D-Gal alpha 1->6D-Gal alpha 1->6D-Glucose + H2O <=> D-Galactose + Melibiose (R05549, EC 3.2.1.22). Catalysed by alpha-galactosidase: NMQ05_17315.
D-Glucose 1-phosphate <=> UDP-glucose. UTP + D-Glucose 1-phosphate <=> Diphosphate + UDP-glucose (R00289, EC 2.7.7.9). Catalysed by UTP--glucose-1-phosphate uridylyltransferase: galU (NMQ05_13390).
D-Glucose 1-phosphate <=> alpha-D-Glucose 6-phosphate (R00959, EC 5.4.2.2). Catalysed by phosphoglucomutase: pgm (NMQ05_15750).
3-beta-D-Galactosyl-sn-glycerol <=> Glycerol + D-Galactose. 3-beta-D-Galactosyl-sn-glycerol + H2O <=> D-Galactose + Glycerol (R01104, EC 3.2.1.22). Catalysed by alpha-galactosidase: NMQ05_17315.
Epimelibiose <=> D-Mannose + D-Galactose. Epimelibiose + H2O <=> D-Mannose + D-Galactose (R01329, EC 3.2.1.22). Catalysed by alpha-galactosidase: NMQ05_17315.
Melibiitol <=> D-Sorbitol + D-Galactose. Melibiitol + H2O <=> D-Sorbitol + D-Galactose (R02926, EC 3.2.1.22). Catalysed by alpha-galactosidase: NMQ05_17315.

## Modules complete in this genome
Galactose degradation, Leloir pathway, galactose => alpha-D-glucose-1P (M00632)
UDP-Gal biosynthesis, Gal => UDP-Gal (M00554)
UDP-Galf biosynthesis, UDP-Glc => UDP-Galf (M01004)
